# Protein export - Acidithiobacillus sulfuriphilus
KEGG pathway asuu03060
Organism: Acidithiobacillus sulfuriphilus (Prokaryotes > Bacteria > other Pseudomonadota > Acidithiobacillus)
Projected from a reference pathway through KEGG orthologs, so not all of it need apply to this organism.
Only part of this genome's gene assignments is listed here.
Class: Genetic Information Processing > Folding, sorting and degradation

[Genes]
  ffs (EC580_007300): signal recognition particle 4.5S RNA [K01983]
  secB (EC580_007700): preprotein translocase subunit SecB [K03071]
  secB (EC580_011675): preprotein translocase subunit SecB [K03071]
  secE (EC580_002755): preprotein translocase subunit SecE [K03073]
  secF (EC580_007335): preprotein translocase subunit SecF [K03074]
  secG (EC580_010790): preprotein translocase subunit SecG [K03075]
  secY (EC580_002920): preprotein translocase subunit SecY [K03076]
  lepB (EC580_006005): signal peptidase I [K03100; EC 3.4.21.89]
  lepB (EC580_008740): signal peptidase I [K03100; EC 3.4.21.89]
  lspA (EC580_002340): signal peptidase II [K03101; EC 3.4.23.36]
  ffh (EC580_003680): signal recognition particle subunit SRP54 [K03106; EC 3.6.5.4]
  ftsY (EC580_010895): fused signal recognition particle receptor [K03110]
  tatA (EC580_001470): sec-independent protein translocase protein TatA [K03116]
  tatB (EC580_001465): sec-independent protein translocase protein TatB [K03117]
  tatC (EC580_001460): sec-independent protein translocase protein TatC [K03118]
  yajC (EC580_007345): preprotein translocase subunit YajC [K03210]
  yidC (EC580_014140): YidC/Oxa1 family membrane protein insertase [K03217]
